Organism: Lotus japonicus
Source: MapMan bin assignment (PLAZA 5.0)

Component ELP1 (1):
LjContig00357g0007551

Component ELP2 (1):
Lj5g0019473

Component ELP3 (1):
Lj1g0008389

Component ELP4 (3):
Lj6g0009802, Lj3g0001207, Lj2g0000099

Component ELP5 (1):
LjContig00155g0021894

Component ELP6 (1):
Lj1g0007847

Associated regulatory component DRL1 (1):
Lj3g0000255

MapMan bin: RNA biosynthesis > RNA polymerase II-dependent transcription > transcription elongation > ELONGATOR transcription elongation complex
Identifier: 15.3.5.2
Parent bin: RNA biosynthesis > RNA polymerase II-dependent transcription > transcription elongation
Child terms with annotated genes: RNA biosynthesis > RNA polymerase II-dependent transcription > transcription elongation > ELONGATOR transcription elongation complex > component ELP1 (1); RNA biosynthesis > RNA polymerase II-dependent transcription > transcription elongation > ELONGATOR transcription elongation complex > component ELP2 (1); RNA biosynthesis > RNA polymerase II-dependent transcription > transcription elongation > ELONGATOR transcription elongation complex > component ELP3 (1); RNA biosynthesis > RNA polymerase II-dependent transcription > transcription elongation > ELONGATOR transcription elongation complex > component ELP4 (3); RNA biosynthesis > RNA polymerase II-dependent transcription > transcription elongation > ELONGATOR transcription elongation complex > component ELP5 (1); RNA biosynthesis > RNA polymerase II-dependent transcription > transcription elongation > ELONGATOR transcription elongation complex > component ELP6 (1); RNA biosynthesis > RNA polymerase II-dependent transcription > transcription elongation > ELONGATOR transcription elongation complex > associated regulatory component DRL1 (1)
